A KEGG organism pathway
Organism: Alicycliphilus denitrificans BC (Prokaryotes > Bacteria > Betaproteobacteria > Alicycliphilus)
Projected from a reference pathway through KEGG orthologs, so not all of it need apply to this organism.

[Reaction sequence 1 (genes listed for only part of it)]
(1) Triacylglycerol => 1,2-Diacyl-sn-glycerol. Triacylglycerol + H2O <=> 1,2-Diacyl-sn-glycerol + Fatty acid (R02250, EC 3.1.1.3). Catalysed by triacylglycerol lipase: Alide_0619.
(2) 1,2-Diacyl-sn-glycerol => 1-Acylglycerol. 1,2-Diacyl-sn-glycerol + H2O <=> 1-Acylglycerol + Fatty acid (R02687, EC 3.1.1.3). Catalysed by triacylglycerol lipase: Alide_0619.
(3) 1-Acylglycerol => Glycerol. Reaction R01351. No gene is listed for this step.

[Further reactions]
* 1-Acyl-sn-glycerol 3-phosphate => Phosphatidate. Phosphatidate + CoA <=> 1-Acyl-sn-glycerol 3-phosphate + Acyl-CoA (R02241, EC 2.3.1.51). Catalysed by 1-acyl-sn-glycerol-3-phosphate acyltransferase: Alide_0635, Alide_3623.
* Glycerol => sn-Glycerol 3-phosphate. ATP + Glycerol <=> ADP + sn-Glycerol 3-phosphate (R00847, EC 2.7.1.30). Catalysed by glycerol kinase: Alide_3976.
* Acyl phosphate + sn-Glycerol 3-phosphate => 1-Acyl-sn-glycerol 3-phosphate. Acyl phosphate + sn-Glycerol 3-phosphate <=> 1-Acyl-sn-glycerol 3-phosphate + Orthophosphate (R12241, EC 2.3.1.275). Catalysed by acyl phosphate:glycerol-3-phosphate acyltransferase: Alide_1494.
* 1,2-Diacyl-sn-glycerol => Phosphatidate. ATP + 1,2-Diacyl-sn-glycerol <=> ADP + Phosphatidate (R02240, EC 2.7.1.107). Catalysed by diacylglycerol kinase (ATP): Alide_1756.
* D-Glyceraldehyde <=> D-Glycerate. D-Glyceraldehyde + NAD+ + H2O <=> D-Glycerate + NADH + H+ (R01752, EC 1.2.1.3). Catalysed by aldehyde dehydrogenase (NAD+): Alide_1746, Alide_2913, Alide_2947.
* D-Glycerate => 2-Phospho-D-glycerate. D-Glycerate + ATP <=> 2-Phospho-D-glycerate + ADP (R08572, EC 2.7.1.165). Catalysed by glycerate 2-kinase: Alide_3101.
* Acyl-[acyl-carrier protein] => Acyl phosphate. Acyl-[acyl-carrier protein] + Orthophosphate <=> Acyl phosphate + Acyl-carrier protein (R12240, EC 2.3.1.274). Catalysed by phosphate acyltransferase: Alide_3187.

Name of this pathway: Glycerolipid metabolism - Alicycliphilus denitrificans BC
KEGG pathway adn00561
Class: Metabolism > Lipid metabolism
